# RNA processing > mRNA silencing > miRNA pathway > AGO1-regulatory protein (SQN)

Organism: Zea mays
Source: MapMan bin assignment (PLAZA 5.0)

Genes assigned to this bin (1):
- LOC100383555 (Peptidyl-prolyl cis-trans isomerase CYP40)

Identifier: 16.9.2.8
Parent bin: RNA processing > mRNA silencing > miRNA pathway
